Isoprenoid biosynthesis in Fretibacterium fastidiosum SGP1

Genome GCF_000210715.1 (Synergistota); 8 of 18 orthologous groups present.

- GpsA, Glycerol-3-phosphate dehydrogenase (COG0240; EC 1.1.1.94): SY1_RS02340 (WP_015556048.1, 332 aa)
- GldA, Glycerol dehydrogenase (COG0371; EC 1.1.1.6): SY1_RS07540 (WP_015556666.1, 374 aa)
- Dxr, 1-deoxy-D-xylulose 5-phosphate reductoisomerase (COG0743; EC 1.1.1.267): SY1_RS05700 (WP_243440595.1, 391 aa)
- IspD, 2-C-methyl-D-erythritol 4-phosphate cytidylyltransferase (COG1211; EC 2.7.7.60): SY1_RS10650 (WP_015557022.1, 385 aa)
- IspE, 4-diphosphocytidyl-2-C-methyl-D-erythritol 2-phosphate synthase (COG1947; EC 2.7.1.148): SY1_RS03495 (WP_208872702.1, 157 aa), SY1_RS03500 (WP_208872703.1, 90 aa)
- IspF, 2-C-methyl-D-erythritol 2,4-cyclodiphosphate synthase (COG0245; EC 4.6.1.12): SY1_RS10650 (WP_015557022.1, 385 aa)
- IspG, 4-hydroxy-3-methylbut-2-enyl diphosphate synthase IspG/GcpE (COG0821; EC 1.17.7.1;EC 1.17.7.3): SY1_RS05710 (WP_243440596.1, 358 aa)
- IspH, 4-Hydroxy-3-methylbut-2-enyl diphosphate reductase IspH (COG0761; EC 1.17.7.4): SY1_RS03840 (WP_208872763.1, 275 aa)
Not found in this genome: GlpA (COG0578), DAK1 (COG2376), PksG (COG3425), HMG1 (COG1257), ERG12 (COG1577), ERG8 (COG3890), MVD1 (COG3407), Idi (COG1443), LldD (COG1304), IspA (COG0142)
